Reactions with no subsystem in Saccharomyces cerevisiae S288C (part 9 of 24)
Subsystem of ecModel (Yeast-Species-GEMs, ec_Saccharomyces_cerevisiae_GEM), a genome-scale metabolic model of Saccharomyces cerevisiae S288C. It holds 4621 reactions and 1203 genes.

- diglyceride (1-18:0, 2-16:1) [Golgi membrane] -> diglyceride (1-18:0, 2-16:1) [endoplasmic reticulum membrane]. diglyceride (1-18:0, 2-16:1) transport, ER membrane-Golgi membrane (reversible), no gene assigned.
- diglyceride (1-18:0, 2-16:1) [endoplasmic reticulum membrane] -> diglyceride (1-18:0, 2-16:1) [Golgi membrane]. diglyceride (1-18:0, 2-16:1) transport, ER membrane-Golgi membrane, no gene assigned.
- diglyceride (1-18:0, 2-16:1) [endoplasmic reticulum membrane] -> 0.59496 diglyceride backbone [endoplasmic reticulum membrane] + 0.254413 C16:1 chain [cytoplasm] + 0.284483 C18:0 chain [cytoplasm]. diglyceride (1-18:0, 2-16:1) [endoplasmic reticulum membrane] SLIME rxn, no gene assigned. NOTES: pseudo-reaction part of the SLIMEr formalism (PR #112); units in mg/gDWh
- diglyceride (1-18:0, 2-16:1) [endoplasmic reticulum membrane] -> diglyceride (1-18:0, 2-16:1) [cytoplasm]. diglyceride (1-18:0, 2-16:1) transport, cytoplasm-ER membrane (reversible), no gene assigned.
- diglyceride (1-18:0, 2-16:1) [cytoplasm] -> diglyceride (1-18:0, 2-16:1) [endoplasmic reticulum membrane]. diglyceride (1-18:0, 2-16:1) transport, cytoplasm-ER membrane, no gene assigned.
- diglyceride (1-18:0, 2-16:1) [cytoplasm] -> diglyceride (1-18:0, 2-16:1) [lipid particle]. diglyceride (1-18:0, 2-16:1) transport, cytoplasm-lipid particle, no gene assigned.
- diglyceride (1-18:0, 2-16:1) [lipid particle] -> diglyceride (1-18:0, 2-16:1) [cytoplasm]. diglyceride (1-18:0, 2-16:1) transport, cytoplasm-lipid particle (reversible), no gene assigned.
- diglyceride (1-18:0, 2-16:1) [cytoplasm] -> diglyceride (1-18:0, 2-16:1) [nucleus]. diglyceride (1-18:0, 2-16:1) transport, nucleus-cytoplasm (reversible), no gene assigned.
- diglyceride (1-18:0, 2-16:1) [nucleus] -> diglyceride (1-18:0, 2-16:1) [cytoplasm]. diglyceride (1-18:0, 2-16:1) transport, nucleus-cytoplasm, no gene assigned.
- diglyceride (1-18:0, 2-16:1) [cytoplasm] -> diglyceride (1-18:0, 2-16:1) [mitochondrial membrane]. diglyceride (1-18:0, 2-16:1) transport, mitochondrial membrane-cytoplasm (reversible), no gene assigned.
- diglyceride (1-18:0, 2-16:1) [mitochondrial membrane] -> diglyceride (1-18:0, 2-16:1) [cytoplasm]. diglyceride (1-18:0, 2-16:1) transport, mitochondrial membrane-cytoplasm, no gene assigned.
- mannosylinositol phosphorylceramide A (C24) [Golgi] + 1-phosphatidyl-1D-myo-inositol (1-18:1, 2-16:1) [Golgi membrane] + 2.8144e-07 prot_P38954 [cytoplasm] -> inositol phosphomannosylinositol phosphoceramide A (C24) [Golgi] + diglyceride (1-18:1, 2-16:1) [Golgi membrane]. inositolphosphotransferase (PI (1-18:1, 2-16:1) MIPC-A (C24)) (No1), encoded by IPT1 [YDR072C].
- diglyceride (1-18:1, 2-16:1) [Golgi membrane] -> diglyceride (1-18:1, 2-16:1) [endoplasmic reticulum membrane]. diglyceride (1-18:1, 2-16:1) transport, ER membrane-Golgi membrane (reversible), no gene assigned.
- diglyceride (1-18:1, 2-16:1) [endoplasmic reticulum membrane] -> diglyceride (1-18:1, 2-16:1) [Golgi membrane]. diglyceride (1-18:1, 2-16:1) transport, ER membrane-Golgi membrane, no gene assigned.
- diglyceride (1-18:1, 2-16:1) [endoplasmic reticulum membrane] -> 0.592944 diglyceride backbone [endoplasmic reticulum membrane] + 0.254413 C16:1 chain [cytoplasm] + 0.282467 C18:1 chain [cytoplasm]. diglyceride (1-18:1, 2-16:1) [endoplasmic reticulum membrane] SLIME rxn, no gene assigned. NOTES: pseudo-reaction part of the SLIMEr formalism (PR #112); units in mg/gDWh
- diglyceride (1-18:1, 2-16:1) [endoplasmic reticulum membrane] -> diglyceride (1-18:1, 2-16:1) [cytoplasm]. diglyceride (1-18:1, 2-16:1) transport, cytoplasm-ER membrane (reversible), no gene assigned.
- diglyceride (1-18:1, 2-16:1) [cytoplasm] -> diglyceride (1-18:1, 2-16:1) [endoplasmic reticulum membrane]. diglyceride (1-18:1, 2-16:1) transport, cytoplasm-ER membrane, no gene assigned.
- diglyceride (1-18:1, 2-16:1) [cytoplasm] -> diglyceride (1-18:1, 2-16:1) [lipid particle]. diglyceride (1-18:1, 2-16:1) transport, cytoplasm-lipid particle, no gene assigned.
- diglyceride (1-18:1, 2-16:1) [lipid particle] -> diglyceride (1-18:1, 2-16:1) [cytoplasm]. diglyceride (1-18:1, 2-16:1) transport, cytoplasm-lipid particle (reversible), no gene assigned.
- diglyceride (1-18:1, 2-16:1) [cytoplasm] -> diglyceride (1-18:1, 2-16:1) [nucleus]. diglyceride (1-18:1, 2-16:1) transport, nucleus-cytoplasm (reversible), no gene assigned.
- diglyceride (1-18:1, 2-16:1) [nucleus] -> diglyceride (1-18:1, 2-16:1) [cytoplasm]. diglyceride (1-18:1, 2-16:1) transport, nucleus-cytoplasm, no gene assigned.
- diglyceride (1-18:1, 2-16:1) [cytoplasm] -> diglyceride (1-18:1, 2-16:1) [mitochondrial membrane]. diglyceride (1-18:1, 2-16:1) transport, mitochondrial membrane-cytoplasm (reversible), no gene assigned.
- diglyceride (1-18:1, 2-16:1) [mitochondrial membrane] -> diglyceride (1-18:1, 2-16:1) [cytoplasm]. diglyceride (1-18:1, 2-16:1) transport, mitochondrial membrane-cytoplasm, no gene assigned.
- mannosylinositol phosphorylceramide A (C24) [Golgi] + 1-phosphatidyl-1D-myo-inositol (1-16:0, 2-18:1) [Golgi membrane] + 2.8144e-07 prot_P38954 [cytoplasm] -> inositol phosphomannosylinositol phosphoceramide A (C24) [Golgi] + diglyceride (1-16:0, 2-18:1) [Golgi membrane]. inositolphosphotransferase (PI (1-16:0, 2-18:1) MIPC-A (C24)) (No1), encoded by IPT1 [YDR072C].
- diglyceride (1-16:0, 2-18:1) [Golgi membrane] -> diglyceride (1-16:0, 2-18:1) [endoplasmic reticulum membrane]. diglyceride (1-16:0, 2-18:1) transport, ER membrane-Golgi membrane (reversible), no gene assigned.
- diglyceride (1-16:0, 2-18:1) [endoplasmic reticulum membrane] -> diglyceride (1-16:0, 2-18:1) [Golgi membrane]. diglyceride (1-16:0, 2-18:1) transport, ER membrane-Golgi membrane, no gene assigned.
- diglyceride (1-16:0, 2-18:1) [endoplasmic reticulum membrane] -> 0.59496 diglyceride backbone [endoplasmic reticulum membrane] + 0.256429 C16:0 chain [cytoplasm] + 0.282467 C18:1 chain [cytoplasm]. diglyceride (1-16:0, 2-18:1) [endoplasmic reticulum membrane] SLIME rxn, no gene assigned. NOTES: pseudo-reaction part of the SLIMEr formalism (PR #112); units in mg/gDWh
- diglyceride (1-16:0, 2-18:1) [endoplasmic reticulum membrane] -> diglyceride (1-16:0, 2-18:1) [cytoplasm]. diglyceride (1-16:0, 2-18:1) transport, cytoplasm-ER membrane (reversible), no gene assigned.
- diglyceride (1-16:0, 2-18:1) [cytoplasm] -> diglyceride (1-16:0, 2-18:1) [endoplasmic reticulum membrane]. diglyceride (1-16:0, 2-18:1) transport, cytoplasm-ER membrane, no gene assigned.
- diglyceride (1-16:0, 2-18:1) [cytoplasm] -> diglyceride (1-16:0, 2-18:1) [lipid particle]. diglyceride (1-16:0, 2-18:1) transport, cytoplasm-lipid particle, no gene assigned.
- diglyceride (1-16:0, 2-18:1) [lipid particle] -> diglyceride (1-16:0, 2-18:1) [cytoplasm]. diglyceride (1-16:0, 2-18:1) transport, cytoplasm-lipid particle (reversible), no gene assigned.
- diglyceride (1-16:0, 2-18:1) [cytoplasm] -> diglyceride (1-16:0, 2-18:1) [nucleus]. diglyceride (1-16:0, 2-18:1) transport, nucleus-cytoplasm (reversible), no gene assigned.
- diglyceride (1-16:0, 2-18:1) [nucleus] -> diglyceride (1-16:0, 2-18:1) [cytoplasm]. diglyceride (1-16:0, 2-18:1) transport, nucleus-cytoplasm, no gene assigned.
- diglyceride (1-16:0, 2-18:1) [cytoplasm] -> diglyceride (1-16:0, 2-18:1) [mitochondrial membrane]. diglyceride (1-16:0, 2-18:1) transport, mitochondrial membrane-cytoplasm (reversible), no gene assigned.
- diglyceride (1-16:0, 2-18:1) [mitochondrial membrane] -> diglyceride (1-16:0, 2-18:1) [cytoplasm]. diglyceride (1-16:0, 2-18:1) transport, mitochondrial membrane-cytoplasm, no gene assigned.
- mannosylinositol phosphorylceramide A (C24) [Golgi] + 1-phosphatidyl-1D-myo-inositol (1-16:1, 2-18:1) [Golgi membrane] + 2.8144e-07 prot_P38954 [cytoplasm] -> inositol phosphomannosylinositol phosphoceramide A (C24) [Golgi] + diglyceride (1-16:1, 2-18:1) [Golgi membrane]. inositolphosphotransferase (PI (1-16:1, 2-18:1) MIPC-A (C24)) (No1), encoded by IPT1 [YDR072C].
- diglyceride (1-16:1, 2-18:1) [Golgi membrane] -> diglyceride (1-16:1, 2-18:1) [endoplasmic reticulum membrane]. diglyceride (1-16:1, 2-18:1) transport, ER membrane-Golgi membrane (reversible), no gene assigned.
- diglyceride (1-16:1, 2-18:1) [endoplasmic reticulum membrane] -> diglyceride (1-16:1, 2-18:1) [Golgi membrane]. diglyceride (1-16:1, 2-18:1) transport, ER membrane-Golgi membrane, no gene assigned.
- diglyceride (1-16:1, 2-18:1) [endoplasmic reticulum membrane] -> 0.592944 diglyceride backbone [endoplasmic reticulum membrane] + 0.254413 C16:1 chain [cytoplasm] + 0.282467 C18:1 chain [cytoplasm]. diglyceride (1-16:1, 2-18:1) [endoplasmic reticulum membrane] SLIME rxn, no gene assigned. NOTES: pseudo-reaction part of the SLIMEr formalism (PR #112); units in mg/gDWh
- diglyceride (1-16:1, 2-18:1) [endoplasmic reticulum membrane] -> diglyceride (1-16:1, 2-18:1) [cytoplasm]. diglyceride (1-16:1, 2-18:1) transport, cytoplasm-ER membrane (reversible), no gene assigned.
- diglyceride (1-16:1, 2-18:1) [cytoplasm] -> diglyceride (1-16:1, 2-18:1) [endoplasmic reticulum membrane]. diglyceride (1-16:1, 2-18:1) transport, cytoplasm-ER membrane, no gene assigned.
- diglyceride (1-16:1, 2-18:1) [cytoplasm] -> diglyceride (1-16:1, 2-18:1) [lipid particle]. diglyceride (1-16:1, 2-18:1) transport, cytoplasm-lipid particle, no gene assigned.
- diglyceride (1-16:1, 2-18:1) [lipid particle] -> diglyceride (1-16:1, 2-18:1) [cytoplasm]. diglyceride (1-16:1, 2-18:1) transport, cytoplasm-lipid particle (reversible), no gene assigned.
- diglyceride (1-16:1, 2-18:1) [cytoplasm] -> diglyceride (1-16:1, 2-18:1) [nucleus]. diglyceride (1-16:1, 2-18:1) transport, nucleus-cytoplasm (reversible), no gene assigned.
- diglyceride (1-16:1, 2-18:1) [nucleus] -> diglyceride (1-16:1, 2-18:1) [cytoplasm]. diglyceride (1-16:1, 2-18:1) transport, nucleus-cytoplasm, no gene assigned.
- diglyceride (1-16:1, 2-18:1) [cytoplasm] -> diglyceride (1-16:1, 2-18:1) [mitochondrial membrane]. diglyceride (1-16:1, 2-18:1) transport, mitochondrial membrane-cytoplasm (reversible), no gene assigned.
- diglyceride (1-16:1, 2-18:1) [mitochondrial membrane] -> diglyceride (1-16:1, 2-18:1) [cytoplasm]. diglyceride (1-16:1, 2-18:1) transport, mitochondrial membrane-cytoplasm, no gene assigned.
- mannosylinositol phosphorylceramide A (C24) [Golgi] + 1-phosphatidyl-1D-myo-inositol (1-18:0, 2-18:1) [Golgi membrane] + 2.8144e-07 prot_P38954 [cytoplasm] -> inositol phosphomannosylinositol phosphoceramide A (C24) [Golgi] + diglyceride (1-18:0, 2-18:1) [Golgi membrane]. inositolphosphotransferase (PI (1-18:0, 2-18:1) MIPC-A (C24)) (No1), encoded by IPT1 [YDR072C].
- diglyceride (1-18:0, 2-18:1) [Golgi membrane] -> diglyceride (1-18:0, 2-18:1) [endoplasmic reticulum membrane]. diglyceride (1-18:0, 2-18:1) transport, ER membrane-Golgi membrane (reversible), no gene assigned.
- diglyceride (1-18:0, 2-18:1) [endoplasmic reticulum membrane] -> diglyceride (1-18:0, 2-18:1) [Golgi membrane]. diglyceride (1-18:0, 2-18:1) transport, ER membrane-Golgi membrane, no gene assigned.
- diglyceride (1-18:0, 2-18:1) [endoplasmic reticulum membrane] -> 0.623014 diglyceride backbone [endoplasmic reticulum membrane] + 0.284483 C18:0 chain [cytoplasm] + 0.282467 C18:1 chain [cytoplasm]. diglyceride (1-18:0, 2-18:1) [endoplasmic reticulum membrane] SLIME rxn, no gene assigned. NOTES: pseudo-reaction part of the SLIMEr formalism (PR #112); units in mg/gDWh
- diglyceride (1-18:0, 2-18:1) [endoplasmic reticulum membrane] -> diglyceride (1-18:0, 2-18:1) [cytoplasm]. diglyceride (1-18:0, 2-18:1) transport, cytoplasm-ER membrane (reversible), no gene assigned.
- diglyceride (1-18:0, 2-18:1) [cytoplasm] -> diglyceride (1-18:0, 2-18:1) [endoplasmic reticulum membrane]. diglyceride (1-18:0, 2-18:1) transport, cytoplasm-ER membrane, no gene assigned.
- diglyceride (1-18:0, 2-18:1) [cytoplasm] -> diglyceride (1-18:0, 2-18:1) [lipid particle]. diglyceride (1-18:0, 2-18:1) transport, cytoplasm-lipid particle, no gene assigned.
- diglyceride (1-18:0, 2-18:1) [lipid particle] -> diglyceride (1-18:0, 2-18:1) [cytoplasm]. diglyceride (1-18:0, 2-18:1) transport, cytoplasm-lipid particle (reversible), no gene assigned.
- diglyceride (1-18:0, 2-18:1) [cytoplasm] -> diglyceride (1-18:0, 2-18:1) [nucleus]. diglyceride (1-18:0, 2-18:1) transport, nucleus-cytoplasm (reversible), no gene assigned.
- diglyceride (1-18:0, 2-18:1) [nucleus] -> diglyceride (1-18:0, 2-18:1) [cytoplasm]. diglyceride (1-18:0, 2-18:1) transport, nucleus-cytoplasm, no gene assigned.
- mannosylinositol phosphorylceramide A (C24) [Golgi] + 1-phosphatidyl-1D-myo-inositol (1-18:1, 2-18:1) [Golgi membrane] + 2.8144e-07 prot_P38954 [cytoplasm] -> inositol phosphomannosylinositol phosphoceramide A (C24) [Golgi] + diglyceride (1-18:1, 2-18:1) [Golgi membrane]. inositolphosphotransferase (PI (1-18:1, 2-18:1) MIPC-A (C24)) (No1), encoded by IPT1 [YDR072C].
- diglyceride (1-18:1, 2-18:1) [Golgi membrane] -> diglyceride (1-18:1, 2-18:1) [endoplasmic reticulum membrane]. diglyceride (1-18:1, 2-18:1) transport, ER membrane-Golgi membrane (reversible), no gene assigned.
- diglyceride (1-18:1, 2-18:1) [endoplasmic reticulum membrane] -> diglyceride (1-18:1, 2-18:1) [Golgi membrane]. diglyceride (1-18:1, 2-18:1) transport, ER membrane-Golgi membrane, no gene assigned.
- diglyceride (1-18:1, 2-18:1) [endoplasmic reticulum membrane] -> 0.620998 diglyceride backbone [endoplasmic reticulum membrane] + 0.564934 C18:1 chain [cytoplasm]. diglyceride (1-18:1, 2-18:1) [endoplasmic reticulum membrane] SLIME rxn, no gene assigned. NOTES: pseudo-reaction part of the SLIMEr formalism (PR #112); units in mg/gDWh
- diglyceride (1-18:1, 2-18:1) [endoplasmic reticulum membrane] -> diglyceride (1-18:1, 2-18:1) [cytoplasm]. diglyceride (1-18:1, 2-18:1) transport, cytoplasm-ER membrane (reversible), no gene assigned.
- diglyceride (1-18:1, 2-18:1) [cytoplasm] -> diglyceride (1-18:1, 2-18:1) [endoplasmic reticulum membrane]. diglyceride (1-18:1, 2-18:1) transport, cytoplasm-ER membrane, no gene assigned.
- diglyceride (1-18:1, 2-18:1) [cytoplasm] -> diglyceride (1-18:1, 2-18:1) [lipid particle]. diglyceride (1-18:1, 2-18:1) transport, cytoplasm-lipid particle, no gene assigned.
- diglyceride (1-18:1, 2-18:1) [lipid particle] -> diglyceride (1-18:1, 2-18:1) [cytoplasm]. diglyceride (1-18:1, 2-18:1) transport, cytoplasm-lipid particle (reversible), no gene assigned.
- diglyceride (1-18:1, 2-18:1) [cytoplasm] -> diglyceride (1-18:1, 2-18:1) [nucleus]. diglyceride (1-18:1, 2-18:1) transport, nucleus-cytoplasm (reversible), no gene assigned.
- diglyceride (1-18:1, 2-18:1) [nucleus] -> diglyceride (1-18:1, 2-18:1) [cytoplasm]. diglyceride (1-18:1, 2-18:1) transport, nucleus-cytoplasm, no gene assigned.
- pmet_r_0747 [Golgi] + 3.9179e-06 prot_P35206 [cytoplasm] + 3.9179e-06 prot_P33300 [cytoplasm] -> GDP [Golgi] + mannosylinositol phosphorylceramide A (C24) [Golgi]. MIPC synthase (No2), encoded by CSG2 [YBR036C] and SUR1 [YPL057C].
- GDP-alpha-D-mannose + inositol-P-ceramide A (C26) -> pmet_r_0748 in the Golgi. MIPC synthase (arm), encoded by (CSG2 [YBR036C] and CSH1 [YBR161W]) or (CSG2 [YBR036C] and SUR1 [YPL057C]).
- 0.0029869 prot_P35206 [cytoplasm] + 0.0029869 prot_P38287 [cytoplasm] + pmet_r_0748 [Golgi] -> GDP [Golgi] + mannosylinositol phosphorylceramide A (C26) [Golgi]. MIPC synthase (No1), encoded by CSG2 [YBR036C] and CSH1 [YBR161W].
- mannosylinositol phosphorylceramide A (C26) [Golgi] -> 1.08446 mannosylinositol phosphorylceramide backbone [Golgi] + 0.284483 C18:0 chain [cytoplasm] + 0.396698 C26:0 chain [cytoplasm]. mannosylinositol phosphorylceramide A (C26) [Golgi] SLIME rxn, no gene assigned. NOTES: pseudo-reaction part of the SLIMEr formalism (PR #112); units in mg/gDWh
- mannosylinositol phosphorylceramide A (C26) [Golgi] -> mannosylinositol phosphorylceramide A (C26) [endoplasmic reticulum]. MIPC transport, no gene assigned.
- mannosylinositol phosphorylceramide A (C26) [endoplasmic reticulum] -> mannosylinositol phosphorylceramide A (C26) [Golgi]. MIPC transport (reversible), no gene assigned.
- mannosylinositol phosphorylceramide A (C26) [Golgi] + 1-phosphatidyl-1D-myo-inositol (1-16:0, 2-16:1) [Golgi membrane] + 2.8144e-07 prot_P38954 [cytoplasm] -> inositol phosphomannosylinositol phosphoceramide A (C26) [Golgi] + diglyceride (1-16:0, 2-16:1) [Golgi membrane]. inositolphosphotransferase (PI (1-16:0, 2-16:1) MIPC-A (C26)) (No1), encoded by IPT1 [YDR072C].
- inositol phosphomannosylinositol phosphoceramide A (C26) [Golgi] -> 1.32658 inositol phosphomannosylinositol phosphoceramide backbone [Golgi] + 0.284483 C18:0 chain [cytoplasm] + 0.396698 C26:0 chain [cytoplasm]. inositol phosphomannosylinositol phosphoceramide A (C26) [Golgi] SLIME rxn, no gene assigned. NOTES: pseudo-reaction part of the SLIMEr formalism (PR #112); units in mg/gDWh
- inositol phosphomannosylinositol phosphoceramide A (C26) [Golgi] -> inositol phosphomannosylinositol phosphoceramide A (C26) [endoplasmic reticulum]. M(IP)2C transport, no gene assigned.
- inositol phosphomannosylinositol phosphoceramide A (C26) [endoplasmic reticulum] -> inositol phosphomannosylinositol phosphoceramide A (C26) [Golgi]. M(IP)2C transport (reversible), no gene assigned.
- mannosylinositol phosphorylceramide A (C26) [Golgi] + 1-phosphatidyl-1D-myo-inositol (1-16:1, 2-16:1) [Golgi membrane] + 2.8144e-07 prot_P38954 [cytoplasm] -> inositol phosphomannosylinositol phosphoceramide A (C26) [Golgi] + diglyceride (1-16:1, 2-16:1) [Golgi membrane]. inositolphosphotransferase (PI (1-16:1, 2-16:1) MIPC-A (C26)) (No1), encoded by IPT1 [YDR072C].
- mannosylinositol phosphorylceramide A (C26) [Golgi] + 1-phosphatidyl-1D-myo-inositol (1-18:0, 2-16:1) [Golgi membrane] + 2.8144e-07 prot_P38954 [cytoplasm] -> inositol phosphomannosylinositol phosphoceramide A (C26) [Golgi] + diglyceride (1-18:0, 2-16:1) [Golgi membrane]. inositolphosphotransferase (PI (1-18:0, 2-16:1) MIPC-A (C26)) (No1), encoded by IPT1 [YDR072C].
- mannosylinositol phosphorylceramide A (C26) [Golgi] + 1-phosphatidyl-1D-myo-inositol (1-18:1, 2-16:1) [Golgi membrane] + 2.8144e-07 prot_P38954 [cytoplasm] -> inositol phosphomannosylinositol phosphoceramide A (C26) [Golgi] + diglyceride (1-18:1, 2-16:1) [Golgi membrane]. inositolphosphotransferase (PI (1-18:1, 2-16:1) MIPC-A (C26)) (No1), encoded by IPT1 [YDR072C].
- mannosylinositol phosphorylceramide A (C26) [Golgi] + 1-phosphatidyl-1D-myo-inositol (1-16:0, 2-18:1) [Golgi membrane] + 2.8144e-07 prot_P38954 [cytoplasm] -> inositol phosphomannosylinositol phosphoceramide A (C26) [Golgi] + diglyceride (1-16:0, 2-18:1) [Golgi membrane]. inositolphosphotransferase (PI (1-16:0, 2-18:1) MIPC-A (C26)) (No1), encoded by IPT1 [YDR072C].
- mannosylinositol phosphorylceramide A (C26) [Golgi] + 1-phosphatidyl-1D-myo-inositol (1-16:1, 2-18:1) [Golgi membrane] + 2.8144e-07 prot_P38954 [cytoplasm] -> inositol phosphomannosylinositol phosphoceramide A (C26) [Golgi] + diglyceride (1-16:1, 2-18:1) [Golgi membrane]. inositolphosphotransferase (PI (1-16:1, 2-18:1) MIPC-A (C26)) (No1), encoded by IPT1 [YDR072C].
- mannosylinositol phosphorylceramide A (C26) [Golgi] + 1-phosphatidyl-1D-myo-inositol (1-18:0, 2-18:1) [Golgi membrane] + 2.8144e-07 prot_P38954 [cytoplasm] -> inositol phosphomannosylinositol phosphoceramide A (C26) [Golgi] + diglyceride (1-18:0, 2-18:1) [Golgi membrane]. inositolphosphotransferase (PI (1-18:0, 2-18:1) MIPC-A (C26)) (No1), encoded by IPT1 [YDR072C].
- mannosylinositol phosphorylceramide A (C26) [Golgi] + 1-phosphatidyl-1D-myo-inositol (1-18:1, 2-18:1) [Golgi membrane] + 2.8144e-07 prot_P38954 [cytoplasm] -> inositol phosphomannosylinositol phosphoceramide A (C26) [Golgi] + diglyceride (1-18:1, 2-18:1) [Golgi membrane]. inositolphosphotransferase (PI (1-18:1, 2-18:1) MIPC-A (C26)) (No1), encoded by IPT1 [YDR072C].
- 3.9179e-06 prot_P35206 [cytoplasm] + 3.9179e-06 prot_P33300 [cytoplasm] + pmet_r_0748 [Golgi] -> GDP [Golgi] + mannosylinositol phosphorylceramide A (C26) [Golgi]. MIPC synthase (No2), encoded by CSG2 [YBR036C] and SUR1 [YPL057C].
- GDP-alpha-D-mannose + inositol-P-ceramide B' (C24) -> pmet_r_0749 in the Golgi. MIPC synthase (arm), encoded by (CSG2 [YBR036C] and CSH1 [YBR161W]) or (CSG2 [YBR036C] and SUR1 [YPL057C]).
- 0.0029869 prot_P35206 [cytoplasm] + 0.0029869 prot_P38287 [cytoplasm] + pmet_r_0749 [Golgi] -> GDP [Golgi] + mannosylinositol phosphorylceramide B' (C24) [Golgi]. MIPC synthase (No1), encoded by CSG2 [YBR036C] and CSH1 [YBR161W].
- mannosylinositol phosphorylceramide B' (C24) [Golgi] -> 1.07241 mannosylinositol phosphorylceramide backbone [Golgi] + 0.284483 C18:0 chain [cytoplasm] + 0.368644 C24:0 chain [cytoplasm]. mannosylinositol phosphorylceramide B' (C24) [Golgi] SLIME rxn, no gene assigned. NOTES: pseudo-reaction part of the SLIMEr formalism (PR #112); units in mg/gDWh
- mannosylinositol phosphorylceramide B' (C24) [Golgi] -> mannosylinositol phosphorylceramide B' (C24) [endoplasmic reticulum]. MIPC transport, no gene assigned.
- mannosylinositol phosphorylceramide B' (C24) [endoplasmic reticulum] -> mannosylinositol phosphorylceramide B' (C24) [Golgi]. MIPC transport (reversible), no gene assigned.
- mannosylinositol phosphorylceramide B' (C24) [Golgi] + 1-phosphatidyl-1D-myo-inositol (1-16:0, 2-16:1) [Golgi membrane] + 2.8144e-07 prot_P38954 [cytoplasm] -> inositol phosphomannosylinositol phosphoceramide B' (C24) [Golgi] + diglyceride (1-16:0, 2-16:1) [Golgi membrane]. inositolphosphotransferase (PI (1-16:0, 2-16:1) MIPC-B' (C24)) (No1), encoded by IPT1 [YDR072C].
- inositol phosphomannosylinositol phosphoceramide B' (C24) [Golgi] -> 1.31453 inositol phosphomannosylinositol phosphoceramide backbone [Golgi] + 0.284483 C18:0 chain [cytoplasm] + 0.368644 C24:0 chain [cytoplasm]. inositol phosphomannosylinositol phosphoceramide B' (C24) [Golgi] SLIME rxn, no gene assigned. NOTES: pseudo-reaction part of the SLIMEr formalism (PR #112); units in mg/gDWh
- inositol phosphomannosylinositol phosphoceramide B' (C24) [Golgi] -> inositol phosphomannosylinositol phosphoceramide B' (C24) [endoplasmic reticulum]. M(IP)2C transport, no gene assigned.
- inositol phosphomannosylinositol phosphoceramide B' (C24) [endoplasmic reticulum] -> inositol phosphomannosylinositol phosphoceramide B' (C24) [Golgi]. M(IP)2C transport (reversible), no gene assigned.
- mannosylinositol phosphorylceramide B' (C24) [Golgi] + 1-phosphatidyl-1D-myo-inositol (1-16:1, 2-16:1) [Golgi membrane] + 2.8144e-07 prot_P38954 [cytoplasm] -> inositol phosphomannosylinositol phosphoceramide B' (C24) [Golgi] + diglyceride (1-16:1, 2-16:1) [Golgi membrane]. inositolphosphotransferase (PI (1-16:1, 2-16:1) MIPC-B' (C24)) (No1), encoded by IPT1 [YDR072C].
- mannosylinositol phosphorylceramide B' (C24) [Golgi] + 1-phosphatidyl-1D-myo-inositol (1-18:0, 2-16:1) [Golgi membrane] + 2.8144e-07 prot_P38954 [cytoplasm] -> inositol phosphomannosylinositol phosphoceramide B' (C24) [Golgi] + diglyceride (1-18:0, 2-16:1) [Golgi membrane]. inositolphosphotransferase (PI (1-18:0, 2-16:1) MIPC-B' (C24)) (No1), encoded by IPT1 [YDR072C].
- mannosylinositol phosphorylceramide B' (C24) [Golgi] + 1-phosphatidyl-1D-myo-inositol (1-18:1, 2-16:1) [Golgi membrane] + 2.8144e-07 prot_P38954 [cytoplasm] -> inositol phosphomannosylinositol phosphoceramide B' (C24) [Golgi] + diglyceride (1-18:1, 2-16:1) [Golgi membrane]. inositolphosphotransferase (PI (1-18:1, 2-16:1) MIPC-B' (C24)) (No1), encoded by IPT1 [YDR072C].
- mannosylinositol phosphorylceramide B' (C24) [Golgi] + 1-phosphatidyl-1D-myo-inositol (1-16:0, 2-18:1) [Golgi membrane] + 2.8144e-07 prot_P38954 [cytoplasm] -> inositol phosphomannosylinositol phosphoceramide B' (C24) [Golgi] + diglyceride (1-16:0, 2-18:1) [Golgi membrane]. inositolphosphotransferase (PI (1-16:0, 2-18:1) MIPC-B' (C24)) (No1), encoded by IPT1 [YDR072C].
- mannosylinositol phosphorylceramide B' (C24) [Golgi] + 1-phosphatidyl-1D-myo-inositol (1-16:1, 2-18:1) [Golgi membrane] + 2.8144e-07 prot_P38954 [cytoplasm] -> inositol phosphomannosylinositol phosphoceramide B' (C24) [Golgi] + diglyceride (1-16:1, 2-18:1) [Golgi membrane]. inositolphosphotransferase (PI (1-16:1, 2-18:1) MIPC-B' (C24)) (No1), encoded by IPT1 [YDR072C].
- mannosylinositol phosphorylceramide B' (C24) [Golgi] + 1-phosphatidyl-1D-myo-inositol (1-18:0, 2-18:1) [Golgi membrane] + 2.8144e-07 prot_P38954 [cytoplasm] -> inositol phosphomannosylinositol phosphoceramide B' (C24) [Golgi] + diglyceride (1-18:0, 2-18:1) [Golgi membrane]. inositolphosphotransferase (PI (1-18:0, 2-18:1) MIPC-B' (C24)) (No1), encoded by IPT1 [YDR072C].
- mannosylinositol phosphorylceramide B' (C24) [Golgi] + 1-phosphatidyl-1D-myo-inositol (1-18:1, 2-18:1) [Golgi membrane] + 2.8144e-07 prot_P38954 [cytoplasm] -> inositol phosphomannosylinositol phosphoceramide B' (C24) [Golgi] + diglyceride (1-18:1, 2-18:1) [Golgi membrane]. inositolphosphotransferase (PI (1-18:1, 2-18:1) MIPC-B' (C24)) (No1), encoded by IPT1 [YDR072C].
- 3.9179e-06 prot_P35206 [cytoplasm] + 3.9179e-06 prot_P33300 [cytoplasm] + pmet_r_0749 [Golgi] -> GDP [Golgi] + mannosylinositol phosphorylceramide B' (C24) [Golgi]. MIPC synthase (No2), encoded by CSG2 [YBR036C] and SUR1 [YPL057C].
- GDP-alpha-D-mannose + inositol-P-ceramide B' (C26) -> pmet_r_0750 in the Golgi. MIPC synthase (arm), encoded by (CSG2 [YBR036C] and CSH1 [YBR161W]) or (CSG2 [YBR036C] and SUR1 [YPL057C]).
- 0.0029869 prot_P35206 [cytoplasm] + 0.0029869 prot_P38287 [cytoplasm] + pmet_r_0750 [Golgi] -> GDP [Golgi] + mannosylinositol phosphorylceramide B' (C26) [Golgi]. MIPC synthase (No1), encoded by CSG2 [YBR036C] and CSH1 [YBR161W].
- mannosylinositol phosphorylceramide B' (C26) [Golgi] -> 1.10046 mannosylinositol phosphorylceramide backbone [Golgi] + 0.284483 C18:0 chain [cytoplasm] + 0.396698 C26:0 chain [cytoplasm]. mannosylinositol phosphorylceramide B' (C26) [Golgi] SLIME rxn, no gene assigned. NOTES: pseudo-reaction part of the SLIMEr formalism (PR #112); units in mg/gDWh
- mannosylinositol phosphorylceramide B' (C26) [Golgi] -> mannosylinositol phosphorylceramide B' (C26) [endoplasmic reticulum]. MIPC transport, no gene assigned.
- mannosylinositol phosphorylceramide B' (C26) [endoplasmic reticulum] -> mannosylinositol phosphorylceramide B' (C26) [Golgi]. MIPC transport (reversible), no gene assigned.
- mannosylinositol phosphorylceramide B' (C26) [Golgi] + 1-phosphatidyl-1D-myo-inositol (1-16:0, 2-16:1) [Golgi membrane] + 2.8144e-07 prot_P38954 [cytoplasm] -> inositol phosphomannosylinositol phosphoceramide B' (C26) [Golgi] + diglyceride (1-16:0, 2-16:1) [Golgi membrane]. inositolphosphotransferase (PI (1-16:0, 2-16:1) MIPC-B' (C26)) (No1), encoded by IPT1 [YDR072C].
- inositol phosphomannosylinositol phosphoceramide B' (C26) [Golgi] -> 1.34258 inositol phosphomannosylinositol phosphoceramide backbone [Golgi] + 0.284483 C18:0 chain [cytoplasm] + 0.396698 C26:0 chain [cytoplasm]. inositol phosphomannosylinositol phosphoceramide B' (C26) [Golgi] SLIME rxn, no gene assigned. NOTES: pseudo-reaction part of the SLIMEr formalism (PR #112); units in mg/gDWh
- inositol phosphomannosylinositol phosphoceramide B' (C26) [Golgi] -> inositol phosphomannosylinositol phosphoceramide B' (C26) [endoplasmic reticulum]. M(IP)2C transport, no gene assigned.
- inositol phosphomannosylinositol phosphoceramide B' (C26) [endoplasmic reticulum] -> inositol phosphomannosylinositol phosphoceramide B' (C26) [Golgi]. M(IP)2C transport (reversible), no gene assigned.
- mannosylinositol phosphorylceramide B' (C26) [Golgi] + 1-phosphatidyl-1D-myo-inositol (1-16:1, 2-16:1) [Golgi membrane] + 2.8144e-07 prot_P38954 [cytoplasm] -> inositol phosphomannosylinositol phosphoceramide B' (C26) [Golgi] + diglyceride (1-16:1, 2-16:1) [Golgi membrane]. inositolphosphotransferase (PI (1-16:1, 2-16:1) MIPC-B' (C26)) (No1), encoded by IPT1 [YDR072C].
- mannosylinositol phosphorylceramide B' (C26) [Golgi] + 1-phosphatidyl-1D-myo-inositol (1-18:0, 2-16:1) [Golgi membrane] + 2.8144e-07 prot_P38954 [cytoplasm] -> inositol phosphomannosylinositol phosphoceramide B' (C26) [Golgi] + diglyceride (1-18:0, 2-16:1) [Golgi membrane]. inositolphosphotransferase (PI (1-18:0, 2-16:1) MIPC-B' (C26)) (No1), encoded by IPT1 [YDR072C].
- mannosylinositol phosphorylceramide B' (C26) [Golgi] + 1-phosphatidyl-1D-myo-inositol (1-18:1, 2-16:1) [Golgi membrane] + 2.8144e-07 prot_P38954 [cytoplasm] -> inositol phosphomannosylinositol phosphoceramide B' (C26) [Golgi] + diglyceride (1-18:1, 2-16:1) [Golgi membrane]. inositolphosphotransferase (PI (1-18:1, 2-16:1) MIPC-B' (C26)) (No1), encoded by IPT1 [YDR072C].
- mannosylinositol phosphorylceramide B' (C26) [Golgi] + 1-phosphatidyl-1D-myo-inositol (1-16:0, 2-18:1) [Golgi membrane] + 2.8144e-07 prot_P38954 [cytoplasm] -> inositol phosphomannosylinositol phosphoceramide B' (C26) [Golgi] + diglyceride (1-16:0, 2-18:1) [Golgi membrane]. inositolphosphotransferase (PI (1-16:0, 2-18:1) MIPC-B' (C26)) (No1), encoded by IPT1 [YDR072C].
- mannosylinositol phosphorylceramide B' (C26) [Golgi] + 1-phosphatidyl-1D-myo-inositol (1-16:1, 2-18:1) [Golgi membrane] + 2.8144e-07 prot_P38954 [cytoplasm] -> inositol phosphomannosylinositol phosphoceramide B' (C26) [Golgi] + diglyceride (1-16:1, 2-18:1) [Golgi membrane]. inositolphosphotransferase (PI (1-16:1, 2-18:1) MIPC-B' (C26)) (No1), encoded by IPT1 [YDR072C].
- mannosylinositol phosphorylceramide B' (C26) [Golgi] + 1-phosphatidyl-1D-myo-inositol (1-18:0, 2-18:1) [Golgi membrane] + 2.8144e-07 prot_P38954 [cytoplasm] -> inositol phosphomannosylinositol phosphoceramide B' (C26) [Golgi] + diglyceride (1-18:0, 2-18:1) [Golgi membrane]. inositolphosphotransferase (PI (1-18:0, 2-18:1) MIPC-B' (C26)) (No1), encoded by IPT1 [YDR072C].
- mannosylinositol phosphorylceramide B' (C26) [Golgi] + 1-phosphatidyl-1D-myo-inositol (1-18:1, 2-18:1) [Golgi membrane] + 2.8144e-07 prot_P38954 [cytoplasm] -> inositol phosphomannosylinositol phosphoceramide B' (C26) [Golgi] + diglyceride (1-18:1, 2-18:1) [Golgi membrane]. inositolphosphotransferase (PI (1-18:1, 2-18:1) MIPC-B' (C26)) (No1), encoded by IPT1 [YDR072C].
- 3.9179e-06 prot_P35206 [cytoplasm] + 3.9179e-06 prot_P33300 [cytoplasm] + pmet_r_0750 [Golgi] -> GDP [Golgi] + mannosylinositol phosphorylceramide B' (C26) [Golgi]. MIPC synthase (No2), encoded by CSG2 [YBR036C] and SUR1 [YPL057C].
- GDP-alpha-D-mannose + inositol-P-ceramide B (C24) -> pmet_r_0751 in the Golgi. MIPC synthase (arm), encoded by (CSG2 [YBR036C] and CSH1 [YBR161W]) or (CSG2 [YBR036C] and SUR1 [YPL057C]).
- 0.0029869 prot_P35206 [cytoplasm] + 0.0029869 prot_P38287 [cytoplasm] + pmet_r_0751 [Golgi] -> GDP [Golgi] + mannosylinositol phosphorylceramide B (C24) [Golgi]. MIPC synthase (No1), encoded by CSG2 [YBR036C] and CSH1 [YBR161W].
- mannosylinositol phosphorylceramide B (C24) [Golgi] -> 1.07241 mannosylinositol phosphorylceramide backbone [Golgi] + 0.284483 C18:0 chain [cytoplasm] + 0.368644 C24:0 chain [cytoplasm]. mannosylinositol phosphorylceramide B (C24) [Golgi] SLIME rxn, no gene assigned. NOTES: pseudo-reaction part of the SLIMEr formalism (PR #112); units in mg/gDWh
- mannosylinositol phosphorylceramide B (C24) [Golgi] -> mannosylinositol phosphorylceramide B (C24) [endoplasmic reticulum]. MIPC transport, no gene assigned.
- mannosylinositol phosphorylceramide B (C24) [endoplasmic reticulum] -> mannosylinositol phosphorylceramide B (C24) [Golgi]. MIPC transport (reversible), no gene assigned.
- mannosylinositol phosphorylceramide B (C24) [Golgi] + 1-phosphatidyl-1D-myo-inositol (1-16:0, 2-16:1) [Golgi membrane] + 2.8144e-07 prot_P38954 [cytoplasm] -> inositol phosphomannosylinositol phosphoceramide B (C24) [Golgi] + diglyceride (1-16:0, 2-16:1) [Golgi membrane]. inositolphosphotransferase (PI (1-16:0, 2-16:1) MIPC-B (C24)) (No1), encoded by IPT1 [YDR072C].
- inositol phosphomannosylinositol phosphoceramide B (C24) [Golgi] -> 1.31453 inositol phosphomannosylinositol phosphoceramide backbone [Golgi] + 0.284483 C18:0 chain [cytoplasm] + 0.368644 C24:0 chain [cytoplasm]. inositol phosphomannosylinositol phosphoceramide B (C24) [Golgi] SLIME rxn, no gene assigned. NOTES: pseudo-reaction part of the SLIMEr formalism (PR #112); units in mg/gDWh
- inositol phosphomannosylinositol phosphoceramide B (C24) [Golgi] -> inositol phosphomannosylinositol phosphoceramide B (C24) [endoplasmic reticulum]. M(IP)2C transport, no gene assigned.
- inositol phosphomannosylinositol phosphoceramide B (C24) [endoplasmic reticulum] -> inositol phosphomannosylinositol phosphoceramide B (C24) [Golgi]. M(IP)2C transport (reversible), no gene assigned.
- mannosylinositol phosphorylceramide B (C24) [Golgi] + 1-phosphatidyl-1D-myo-inositol (1-16:1, 2-16:1) [Golgi membrane] + 2.8144e-07 prot_P38954 [cytoplasm] -> inositol phosphomannosylinositol phosphoceramide B (C24) [Golgi] + diglyceride (1-16:1, 2-16:1) [Golgi membrane]. inositolphosphotransferase (PI (1-16:1, 2-16:1) MIPC-B (C24)) (No1), encoded by IPT1 [YDR072C].
- mannosylinositol phosphorylceramide B (C24) [Golgi] + 1-phosphatidyl-1D-myo-inositol (1-18:0, 2-16:1) [Golgi membrane] + 2.8144e-07 prot_P38954 [cytoplasm] -> inositol phosphomannosylinositol phosphoceramide B (C24) [Golgi] + diglyceride (1-18:0, 2-16:1) [Golgi membrane]. inositolphosphotransferase (PI (1-18:0, 2-16:1) MIPC-B (C24)) (No1), encoded by IPT1 [YDR072C].
- mannosylinositol phosphorylceramide B (C24) [Golgi] + 1-phosphatidyl-1D-myo-inositol (1-18:1, 2-16:1) [Golgi membrane] + 2.8144e-07 prot_P38954 [cytoplasm] -> inositol phosphomannosylinositol phosphoceramide B (C24) [Golgi] + diglyceride (1-18:1, 2-16:1) [Golgi membrane]. inositolphosphotransferase (PI (1-18:1, 2-16:1) MIPC-B (C24)) (No1), encoded by IPT1 [YDR072C].
- mannosylinositol phosphorylceramide B (C24) [Golgi] + 1-phosphatidyl-1D-myo-inositol (1-16:0, 2-18:1) [Golgi membrane] + 2.8144e-07 prot_P38954 [cytoplasm] -> inositol phosphomannosylinositol phosphoceramide B (C24) [Golgi] + diglyceride (1-16:0, 2-18:1) [Golgi membrane]. inositolphosphotransferase (PI (1-16:0, 2-18:1) MIPC-B (C24)) (No1), encoded by IPT1 [YDR072C].
- mannosylinositol phosphorylceramide B (C24) [Golgi] + 1-phosphatidyl-1D-myo-inositol (1-16:1, 2-18:1) [Golgi membrane] + 2.8144e-07 prot_P38954 [cytoplasm] -> inositol phosphomannosylinositol phosphoceramide B (C24) [Golgi] + diglyceride (1-16:1, 2-18:1) [Golgi membrane]. inositolphosphotransferase (PI (1-16:1, 2-18:1) MIPC-B (C24)) (No1), encoded by IPT1 [YDR072C].
- mannosylinositol phosphorylceramide B (C24) [Golgi] + 1-phosphatidyl-1D-myo-inositol (1-18:0, 2-18:1) [Golgi membrane] + 2.8144e-07 prot_P38954 [cytoplasm] -> inositol phosphomannosylinositol phosphoceramide B (C24) [Golgi] + diglyceride (1-18:0, 2-18:1) [Golgi membrane]. inositolphosphotransferase (PI (1-18:0, 2-18:1) MIPC-B (C24)) (No1), encoded by IPT1 [YDR072C].
- mannosylinositol phosphorylceramide B (C24) [Golgi] + 1-phosphatidyl-1D-myo-inositol (1-18:1, 2-18:1) [Golgi membrane] + 2.8144e-07 prot_P38954 [cytoplasm] -> inositol phosphomannosylinositol phosphoceramide B (C24) [Golgi] + diglyceride (1-18:1, 2-18:1) [Golgi membrane]. inositolphosphotransferase (PI (1-18:1, 2-18:1) MIPC-B (C24)) (No1), encoded by IPT1 [YDR072C].
- 3.9179e-06 prot_P35206 [cytoplasm] + 3.9179e-06 prot_P33300 [cytoplasm] + pmet_r_0751 [Golgi] -> GDP [Golgi] + mannosylinositol phosphorylceramide B (C24) [Golgi]. MIPC synthase (No2), encoded by CSG2 [YBR036C] and SUR1 [YPL057C].
- GDP-alpha-D-mannose + inositol-P-ceramide B (C26) -> pmet_r_0752 in the Golgi. MIPC synthase (arm), encoded by (CSG2 [YBR036C] and CSH1 [YBR161W]) or (CSG2 [YBR036C] and SUR1 [YPL057C]).
- 0.0029869 prot_P35206 [cytoplasm] + 0.0029869 prot_P38287 [cytoplasm] + pmet_r_0752 [Golgi] -> GDP [Golgi] + mannosylinositol phosphorylceramide B (C26) [Golgi]. MIPC synthase (No1), encoded by CSG2 [YBR036C] and CSH1 [YBR161W].
- mannosylinositol phosphorylceramide B (C26) [Golgi] -> 1.10046 mannosylinositol phosphorylceramide backbone [Golgi] + 0.284483 C18:0 chain [cytoplasm] + 0.396698 C26:0 chain [cytoplasm]. mannosylinositol phosphorylceramide B (C26) [Golgi] SLIME rxn, no gene assigned. NOTES: pseudo-reaction part of the SLIMEr formalism (PR #112); units in mg/gDWh
- mannosylinositol phosphorylceramide B (C26) [Golgi] -> mannosylinositol phosphorylceramide B (C26) [endoplasmic reticulum]. MIPC transport, no gene assigned.
- mannosylinositol phosphorylceramide B (C26) [endoplasmic reticulum] -> mannosylinositol phosphorylceramide B (C26) [Golgi]. MIPC transport (reversible), no gene assigned.
- mannosylinositol phosphorylceramide B (C26) [Golgi] + 1-phosphatidyl-1D-myo-inositol (1-16:0, 2-16:1) [Golgi membrane] + 2.8144e-07 prot_P38954 [cytoplasm] -> inositol phosphomannosylinositol phosphoceramide B (C26) [Golgi] + diglyceride (1-16:0, 2-16:1) [Golgi membrane]. inositolphosphotransferase (PI (1-16:0, 2-16:1) MIPC-B (C26)) (No1), encoded by IPT1 [YDR072C].